One subsystem of EMBL GEMs Paenibacillus donghaensis KCTC 13049, a genome-scale metabolic model of Paenibacillus donghaensis KCTC 13049: 5 reactions and 7 genes.
The model file names no subsystems; reactions are grouped by the subsystem or pathway that their identifiers have in BiGG, VMH, KEGG or MetaCyc, so a group may be only a fragment of its pathway.

1. Malic enzyme (NAD), EC 1.1.1.39
   L-Malate + Nicotinamide adenine dinucleotide => CO2 + Nicotinamide adenine dinucleotide - reduced + Pyruvate  (cytosol)
   Genes: WP_087920194.1

2. Malic enzyme (NADP), EC 1.1.1.40
   L-Malate + Nicotinamide adenine dinucleotide phosphate => CO2 + Nicotinamide adenine dinucleotide phosphate - reduced + Pyruvate  (cytosol)
   Genes: WP_087914855.1 or WP_087920194.1

3. Inorganic diphosphatase, EC 3.6.1.1
   H2O + Diphosphate => H+ + 2 Phosphate  (cytosol)
   Genes: WP_087914316.1 or WP_087915866.1 or WP_087918939.1 or WP_087919948.1

4. Inorganic triphosphatase, EC 3.6.1.25
   H2O + Inorganic triphosphate => H+ + Phosphate + Diphosphate  (cytosol)
   Genes: WP_087914316.1 or WP_087915866.1

5. Phosphoenolpyruvate carboxylase, EC 4.1.1.31
   CO2 + H2O + Phosphoenolpyruvate => H+ + Oxaloacetate + Phosphate  (cytosol)
   Genes: WP_087918286.1

Genes: WP_087920194.1, WP_087914855.1, WP_087914316.1, WP_087915866.1, WP_087918939.1, WP_087919948.1, WP_087918286.1

Subsystem: Anaplerotic Reactions